EMBL GEMs Nitrosococcus watsonii C 113: Pentose phosphate pathway
Organism: Nitrosococcus watsonii C 113
10 reactions and 8 genes.
The model file names no subsystems; reactions are grouped by the subsystem or pathway that their identifiers have in BiGG, VMH, KEGG or MetaCyc, so a group may be only a fragment of its pathway.

- D-Glucose 6-phosphate + Nicotinamide adenine dinucleotide phosphate <-> 6-phospho-D-glucono-1,5-lactone + H+ + Nicotinamide adenine dinucleotide phosphate - reduced in the cytosol. Glucose 6-phosphate dehydrogenase (EC 1.1.1.49), encoded by WP_013220079.1 or WP_013221236.1.
- 6-phospho-D-glucono-1,5-lactone + H2O -> 6-Phospho-D-gluconate + H+ in the cytosol. 6-phosphogluconolactonase (EC 3.1.1.31), encoded by WP_013220248.1.
- 6-Phospho-D-gluconate + Nicotinamide adenine dinucleotide phosphate -> CO2 + Nicotinamide adenine dinucleotide phosphate - reduced + D-Ribulose 5-phosphate in the cytosol. Phosphogluconate dehydrogenase (EC 1.1.1.44), encoded by WP_013220080.1.
- D-Ribulose 5-phosphate <-> D-Xylulose 5-phosphate in the cytosol. Ribulose 5-phosphate 3-epimerase (EC 5.1.3.1), encoded by WP_013219703.1.
- Alpha-D-Ribose 5-phosphate + D-Xylulose 5-phosphate <-> Glyceraldehyde 3-phosphate + Sedoheptulose 7-phosphate in the cytosol. Transketolase (EC 2.2.1.1), encoded by WP_013219361.1.
- Glyceraldehyde 3-phosphate + Sedoheptulose 7-phosphate <-> D-Erythrose 4-phosphate + D-Fructose 6-phosphate in the cytosol. Transaldolase (EC 2.2.1.2), encoded by WP_013219449.1.
- D-Erythrose 4-phosphate + D-Xylulose 5-phosphate <-> D-Fructose 6-phosphate + Glyceraldehyde 3-phosphate in the cytosol. Transketolase (EC 2.2.1.1), encoded by WP_013219361.1.
- Alpha-D-Ribose 5-phosphate <-> D-Ribulose 5-phosphate in the cytosol. Ribose-5-phosphate isomerase (EC 5.3.1.6), encoded by WP_013219524.1.
- D-Glucose 6-phosphate <-> Beta D glucose 6 phosphate in the cytosol. Glucose 6 phosphate isomerase (EC 5.3.1.9), no gene assigned.
- Nicotinamide adenine dinucleotide phosphate + Beta D glucose 6 phosphate -> 6-phospho-D-glucono-1,5-lactone + H+ + Nicotinamide adenine dinucleotide phosphate - reduced in the cytosol. Beta-D-Glucose-6-phosphate NADP+ 1-oxoreductase (EC 1.1.1.49), encoded by WP_013221236.1.

Genes: WP_013221236.1, WP_013220079.1, WP_013220080.1, WP_013220248.1, WP_013219703.1, WP_013219524.1, WP_013219449.1, WP_013219361.1